One subsystem of EMBL GEMs Ilumatobacter coccineus YM16 304, a genome-scale metabolic model of Ilumatobacter coccineus YM16 304: 7 reactions and 6 genes.
The model file names no subsystems; reactions are grouped by the subsystem or pathway that their identifiers have in BiGG, VMH, KEGG or MetaCyc, so a group may be only a fragment of its pathway.

1. BMNMSHS
   Mycothiol (reduced) + Bimane -> 2 H+ + Bimane conjugated mycothiol (mtb)  (cytosol)

2. Cys-1D-myo-inositol 2-deoxy-D-glucopyranoside synthase
   ATP + L-Cysteine + 1D-myo-inositol 2-deoxy-D-glucopyranoside -> AMP + 2 H+ + Diphosphate + Cys-1D-myo-inositol 2-deoxy-D-glucopyranoside  (cytosol)
   Genes: WP_015441531.1

3. Formyl coa hydrolase, EC 3.1.2.10
   Formyl-CoA + H2O -> CoA + Formate + H+  (cytosol)
   Genes: WP_015443759.1

4. MYCTR
   NADP+ + 2 Mycothiol (reduced) <-> H+ + NADPH + Mycothiol (oxidized - dimer)  (cytosol)
   Genes: WP_015439581.1

5. MYCTR2
   Oxidized glutathione + 2 Mycothiol (reduced) <-> 2 Reduced glutathione + Mycothiol (oxidized - dimer)  (cytosol)
   Genes: WP_015439581.1

6. Peroxidase (multiple substrates), EC 1.11.1.7
   Hydrogen peroxide + Methanol -> Formaldehyde + 2 H2O  (cytosol)
   Genes: WP_015440105.1

7. Aldehyde dehydrogenase  formaldehyde  NAD, EC 1.2.1.46
   Formaldehyde + H2O + NAD+ -> Formate + 2 H+ + NADH  (cytosol)
   Genes: WP_015442300.1 or WP_015442828.1

Genes: WP_015442300.1, WP_015442828.1, WP_015441531.1, WP_015443759.1, WP_015439581.1, WP_015440105.1

Subsystem: Redox Metabolism